Pathway: Steroid degradation - Elizabethkingia ursingii
KEGG pathway ego00984
Organism: Elizabethkingia ursingii (Prokaryotes > Bacteria > Bacteroidota > Elizabethkingia)
The steps and any description are KEGG's general ones. This genome's genes are matched to them by orthology.
Class: Metabolism > Xenobiotics biodegradation and metabolism

## Reactions
3-[(3aS,4S,5R,7aS)-5-Hydroxy-7a-methyl-1-oxooctahydro-1H-inden-4-yl]-3-oxopropanoyl-CoA => Acetyl-CoA + (3aS,4S,5R,7aS)-5-Hydroxy-7a-methyl-1-oxooctahydro-1H-indene-4-carboxyl-CoA. 3-[(3aS,4S,5R,7aS)-5-Hydroxy-7a-methyl-1-oxooctahydro-1H-inden-4-yl]-3-oxopropanoyl-CoA + CoA <=> (3aS,4S,5R,7aS)-5-Hydroxy-7a-methyl-1-oxooctahydro-1H-indene-4-carboxyl-CoA + Acetyl-CoA (R13479, EC 2.3.1.16). Catalysed by acetyl-CoA acyltransferase: BBD34_00250.
9-Carboxy-6-methyl-3,7-dioxononanoyl-CoA => Acetyl-CoA + 7-Carboxy-4-methyl-5-oxoheptanoyl-CoA. 9-Carboxy-6-methyl-3,7-dioxononanoyl-CoA + CoA <=> 7-Carboxy-4-methyl-5-oxoheptanoyl-CoA + Acetyl-CoA (R13483, EC 2.3.1.16). Catalysed by acetyl-CoA acyltransferase: BBD34_00250.
3,24-Dioxocholest-4-en-26-oyl-CoA => Propanoyl-CoA + 3-Oxochol-4-en-24-oyl-CoA. 3,24-Dioxocholest-4-en-26-oyl-CoA + CoA <=> 3-Oxochol-4-en-24-oyl-CoA + Propanoyl-CoA (R13467, EC 2.3.1.16). Catalysed by acetyl-CoA acyltransferase: BBD34_00250.
3,22-Dioxochol-4-en-24-oyl-CoA => Acetyl-CoA + 3-Oxopregnene-20-carboxyl-CoA. 3,22-Dioxochol-4-en-24-oyl-CoA + CoA <=> 3-Oxopregnene-20-carboxyl-CoA + Acetyl-CoA (R13471, EC 2.3.1.16). Catalysed by acetyl-CoA acyltransferase: BBD34_00250.
